Organism: Citrullus lanatus subsp. vulgaris cv. Charleston Gray
Source: WatermelonCyc enzyme list, placed on PMN pathways by enzyme name (computationally predicted pathway/genome database)

Reactions in order:
1. acetyl-CoA + L-glutamate => N-acetyl-L-glutamate + coenzyme A + H+ (EC 2.3.1.1)
   enzyme: N-acetylglutamate synthase, encoded by CLCG10G020940, CLCG01G017650, CLCG03G000510
2. N-acetyl-L-glutamate + ATP => N-acetylglutamyl-phosphate + ADP (EC 2.7.2.8)
   enzyme: acetylglutamate kinase, encoded by CLCG08G012830
3. H+ + N-acetylglutamyl-phosphate + NADPH => N-acetyl-L-glutamate 5-semialdehyde + NADP+ + phosphate (EC 1.2.1.38)
   enzyme: N-acetylglutamylphosphate reductase, encoded by CLCG09G017590
4. L-glutamate + N-acetyl-L-glutamate 5-semialdehyde <=> N-acetyl-L-ornithine + 2-oxoglutarate (EC 2.6.1.11)
   enzyme: N-acetylornithine aminotransferase, encoded by CLCG09G003180
5. N-acetyl-L-ornithine + H2O => L-ornithine + acetate (EC 3.5.1.16)
   enzyme: acetylornithine deacetylase, encoded by CLCG09G012020, CLCG09G012030, CLCG09G012040

Genes (9): CLCG10G020940, CLCG01G017650, CLCG03G000510, CLCG08G012830, CLCG09G017590, CLCG09G003180, CLCG09G012020, CLCG09G012030, CLCG09G012040

The pathway described above is: L-ornithine biosynthesis I

Identifier: GLUTORN-PWY
Pathway class: L-Ornithine Biosynthesis
Part of: L-arginine biosynthesis I (via L-ornithine)
Evidence in the reference record: experimental

Summary (from the reference record of this pathway):
The non-protein amino acid ornithine is an important precursor involved in the biosynthesis of several compounds including arginine and proline, and polyamines. In plants ornithine is believed to be synthesized from glutamate via acetylated intermediates [PMID 16122935]. Two alternative routes have been proposed, the liner pathway (depicted here), and the cyclic pathway (arginine biosynthesis II (acetyl cycle)). In the linear pathway, acetylornithine deacetylase (NAOD) is required for releasing ornithine from acetylornithine in the last step. NAOD activity has not been reported in plants however putative acetylornithine deacetlyase coding genes exist in plants [PMID 16122935].
